Adenosylcobalamin biosynthesis in Gillisella terrae

Class: Cofactor biosynthesis. Proteins placed by automatic annotation (unreviewed entries).

Sub-pathway: cob(II)yrinate a,c-diamide from precorrin-2 (aerobic route)
Step 9 of 10: hydrogenobyrinic acid a,c-diamide synthase (glutamine-hydrolyzing) (EC 6.3.5.9). Genes: cobB (E6C51_04255, A0A4S4A287)
  hydrogenobyrinate + 2 L-glutamine + 2 ATP + 2 H2O = hydrogenobyrinate a,c-diamide + 2 L-glutamate + 2 ADP + 2 phosphate + 2 H(+) [RHEA:12544]

Sub-pathway: cob(II)yrinate a,c-diamide from sirohydrochlorin (anaerobic route)
Step 6 of 10: cobalt-precorrin-5B (C(1))-methyltransferase (EC 2.1.1.195). Genes: cbiD (E6C51_04265, A0A4S4A152)
  Co-precorrin-5B + S-adenosyl-L-methionine = Co-precorrin-6A + S-adenosyl-L-homocysteine [RHEA:26285]

Sub-pathway: adenosylcobalamin from cob(II)yrinate a,c-diamide
Step 2 of 7: corrinoid adenosyltransferase (EC 2.5.1.17). Genes: cobO (E6C51_04685, A0A4S4A1M8)
  2 cob(II)yrinate a,c diamide + reduced [electron-transfer flavoprotein] + 2 ATP = 2 adenosylcob(III)yrinate a,c-diamide + 2 triphosphate + oxidized [electron-transfer flavoprotein] + 3 H(+) [RHEA:11528]
  2 cob(II)alamin + reduced [electron-transfer flavoprotein] + 2 ATP = 2 adenosylcob(III)alamin + 2 triphosphate + oxidized [electron-transfer flavoprotein] + 3 H(+) [RHEA:28671]
Step 2 of 7: corrinoid adenosyltransferase (EC 2.5.1.17). Genes: E6C51_09720 (A0A4S3ZWJ6)
  2 cob(II)alamin + reduced [electron-transfer flavoprotein] + 2 ATP = 2 adenosylcob(III)alamin + 2 triphosphate + oxidized [electron-transfer flavoprotein] + 3 H(+) [RHEA:28671]
  2 cob(II)yrinate a,c diamide + reduced [electron-transfer flavoprotein] + 2 ATP = 2 adenosylcob(III)yrinate a,c-diamide + 2 triphosphate + oxidized [electron-transfer flavoprotein] + 3 H(+) [RHEA:11528]
Step 5 of 7: adenosylcobinamide-phosphate guanylyltransferase (EC 2.7.7.62); adenosylcobinamide kinase (EC 2.7.1.156). Genes: cobU (E6C51_04700, A0A4V6RWV4)
  adenosylcob(III)inamide phosphate + GTP + H(+) = adenosylcob(III)inamide-GDP + diphosphate [RHEA:22712]
  adenosylcob(III)inamide + GTP = adenosylcob(III)inamide phosphate + GDP + H(+) [RHEA:15765]
  adenosylcob(III)inamide + ATP = adenosylcob(III)inamide phosphate + ADP + H(+) [RHEA:15769]
Step 7 of 7: adenosylcobinamide-GDP ribazoletransferase (EC 2.7.8.26). Genes: cobS (E6C51_02540, A0A4S4A618)
  alpha-ribazole 5'-phosphate + adenosylcob(III)inamide-GDP = adenosylcob(III)alamin 5'-phosphate + GMP + H(+) [RHEA:23560]
  alpha-ribazole + adenosylcob(III)inamide-GDP = adenosylcob(III)alamin + GMP + H(+) [RHEA:16049]

Not placed at a step:
Member: threonine-phosphate decarboxylase (EC 4.1.1.81). Genes: E6C51_04250 (A0A4S4A160)
  O-phospho-L-threonine + H(+) = (R)-1-aminopropan-2-yl phosphate + CO2 [RHEA:11492]
Other members. Genes: cobJ (E6C51_04290, A0A4S4A140), cbiE (E6C51_04300, A0A4S4A169), cobM (E6C51_04285, A0A4S4A186), cobI (E6C51_04295, A0A4S4A1F5), E6C51_04270 (A0A4S4A1G3), cobQ (E6C51_04365, A0A4S4A2A5), cobD (E6C51_04245, A0A4S4A2I3), E6C51_04305 (A0A4S4A3Q7)
